Glycerophospholipid metabolism in Streptomyces aidingensis

Class: Membrane lipid metabolism. Proteins placed by automatic annotation (unreviewed entries).

Member: glycerol-3-phosphate dehydrogenase [NAD(P)(+)] (EC 1.1.1.94); glycerol-3-phosphate dehydrogenase (NAD(+)) (EC 1.1.1.8). Genes: gpsA (SAMN05421773_108120, A0A1I1NW23)
  sn-glycerol 3-phosphate + NAD(+) = dihydroxyacetone phosphate + NADH + H(+) [RHEA:11092]
  sn-glycerol 3-phosphate + NADP(+) = dihydroxyacetone phosphate + NADPH + H(+) [RHEA:11096]
